AMP biosynthesis via salvage pathway in Penicillium ucsense

Class: Purine metabolism. Proteins placed by automatic annotation (unreviewed entries).

Sub-pathway: AMP from adenine
Step 1 of 1: adenine phosphoribosyltransferase (EC 2.4.2.7). Genes: PECM_001333 (A0A8J8VX31)
  AMP + diphosphate = 5-phospho-alpha-D-ribose 1-diphosphate + adenine [RHEA:16609]

Sub-pathway: AMP from adenosine
Step 1 of 1: adenosine kinase (EC 2.7.1.20). Genes: PECM_005512 (A0A8J8WAY9)
  adenosine + ATP = AMP + ADP + H(+) [RHEA:20824]
